Vesicle trafficking > post-Golgi trafficking > vesicle tethering > RAB-GTPase activities
Oryza sativa ssp. indica, MapMan bin assignment (PLAZA 5.0)

Identifier: 22.3.4.1
Parent bin: Vesicle trafficking > post-Golgi trafficking > vesicle tethering
Child terms with annotated genes: Vesicle trafficking > post-Golgi trafficking > vesicle tethering > RAB-GTPase activities > A-class RAB GTPase (16); Vesicle trafficking > post-Golgi trafficking > vesicle tethering > RAB-GTPase activities > B-class RAB GTPase (2); Vesicle trafficking > post-Golgi trafficking > vesicle tethering > RAB-GTPase activities > C-class RAB GTPase (3); Vesicle trafficking > post-Golgi trafficking > vesicle tethering > RAB-GTPase activities > D-class RAB GTPase (5); Vesicle trafficking > post-Golgi trafficking > vesicle tethering > RAB-GTPase activities > E-class RAB GTPase (3); Vesicle trafficking > post-Golgi trafficking > vesicle tethering > RAB-GTPase activities > F-class RAB GTPase (5); Vesicle trafficking > post-Golgi trafficking > vesicle tethering > RAB-GTPase activities > G-class RAB GTPase (4); Vesicle trafficking > post-Golgi trafficking > vesicle tethering > RAB-GTPase activities > H-class RAB GTPase (1)

Vesicle trafficking > post-Golgi trafficking > vesicle tethering > RAB-GTPase activities > A-class RAB GTPase (16):
- OsR498G0101720100.01
- OsR498G0101997100.01
- OsR498G0102333600.01
- OsR498G0307297400.01
- OsR498G0307352600.01
- OsR498G0509570500.01
- OsR498G0510273200.01
- OsR498G0511184000.01
- OsR498G0511349200.01
- OsR498G0612730000.01
- OsR498G0714816100.01
- OsR498G0816495600.01
- OsR498G0916915900.01
- OsR498G0917162200.01
- OsR498G0917833300.01
- OsR498G1018583800.01

Vesicle trafficking > post-Golgi trafficking > vesicle tethering > RAB-GTPase activities > B-class RAB GTPase (2):
OsR498G0204196300.01, OsR498G0408739900.01

Vesicle trafficking > post-Golgi trafficking > vesicle tethering > RAB-GTPase activities > C-class RAB GTPase (3):
- OsR498G0305224700.01
- OsR498G1018838600.01
- OsR498G0409545800.01

Vesicle trafficking > post-Golgi trafficking > vesicle tethering > RAB-GTPase activities > D-class RAB GTPase (5):
- OsR498G0100269800.01
- OsR498G0204439300.01
- OsR498G0408641900.01
- OsR498G0101333000.01
- OsR498G0509571000.01

Vesicle trafficking > post-Golgi trafficking > vesicle tethering > RAB-GTPase activities > E-class RAB GTPase (3):
OsR498G0713855800.01, OsR498G0510991600.01, OsR498G0307284700.01

Vesicle trafficking > post-Golgi trafficking > vesicle tethering > RAB-GTPase activities > F-class RAB GTPase (5):
OsR498G0305242200.01, OsR498G0306746900.01, OsR498G0613210100.01, OsR498G1018797700.01, OsR498G1222155700.01

Vesicle trafficking > post-Golgi trafficking > vesicle tethering > RAB-GTPase activities > G-class RAB GTPase (4):
OsR498G0511183500.01, OsR498G0511252100.01, OsR498G0100468100.01, OsR498G0101881600.01

Vesicle trafficking > post-Golgi trafficking > vesicle tethering > RAB-GTPase activities > H-class RAB GTPase (1):
- OsR498G0714353000.01
